# Propanoate metabolism - Polynucleobacter wuianus
KEGG pathway pwu00640
Organism: Polynucleobacter wuianus (Prokaryotes > Bacteria > Betaproteobacteria > Polynucleobacter)
The steps and any description are KEGG's general ones. This genome's genes are matched to them by orthology.
Class: Metabolism > Carbohydrate metabolism

Propanoyl-CoA metabolism, propanoyl-CoA => succinyl-CoA (module M00741, partly present):
1) Propanoyl-CoA => (S)-Methylmalonyl-CoA. ATP + Propanoyl-CoA + HCO3- <=> ADP + Orthophosphate + (S)-Methylmalonyl-CoA (R01859, EC 6.4.1.3). Catalysed by propionyl-CoA carboxylase alpha subunit: A8O14_05475; propionyl-CoA carboxylase beta subunit: A8O14_05480.
2) (S)-Methylmalonyl-CoA <=> (R)-Methylmalonyl-CoA. Reaction R02765. No gene is listed for this step.
3) (R)-Methylmalonyl-CoA <=> Succinyl-CoA (R00833, EC 5.4.99.2). Catalysed by methylmalonyl-CoA mutase: A8O14_05490.

Further reactions:
* Propenoyl-CoA <=> 3-Hydroxypropionyl-CoA. 3-Hydroxypropionyl-CoA <=> Propenoyl-CoA + H2O (R03045, EC 4.2.1.17). Catalysed by enoyl-CoA hydratase: A8O14_00835.
* 3-Oxopropanoate => Acetyl-CoA. 3-Oxopropanoate + CoA + NAD+ <=> Acetyl-CoA + CO2 + NADH + H+ (R00705, EC 1.2.1.18, 1.2.1.27). Catalysed by malonate-semialdehyde dehydrogenase (acetylating) / methylmalonate-semialdehyde dehydrogenase: A8O14_04815.
* 3-Oxopropanoate => Acetyl-CoA. 3-Oxopropanoate + CoA + NADP+ <=> Acetyl-CoA + CO2 + NADPH + H+ (R00706, EC 1.2.1.18). Catalysed by malonate-semialdehyde dehydrogenase (acetylating) / methylmalonate-semialdehyde dehydrogenase: A8O14_04815.
* (Z)-But-2-ene-1,2,3-tricarboxylate <=> (2S,3R)-3-Hydroxybutane-1,2,3-tricarboxylate. (2S,3R)-3-Hydroxybutane-1,2,3-tricarboxylate <=> (Z)-But-2-ene-1,2,3-tricarboxylate + H2O (R04425, EC 4.2.1.99). Catalysed by aconitate hydratase 2 / 2-methylisocitrate dehydratase: A8O14_05325.
* (2S,3R)-3-Hydroxybutane-1,2,3-tricarboxylate <=> Succinate. (2S,3R)-3-Hydroxybutane-1,2,3-tricarboxylate <=> Pyruvate + Succinate (R00409, EC 4.1.3.30). Catalysed by isocitrate/methylisocitrate lyase: A8O14_02280.
* Propanoyl-CoA <=> Propionyladenylate. Propionyladenylate + CoA <=> AMP + Propanoyl-CoA (R00926, EC 6.2.1.1, 6.2.1.17). Catalysed by acetyl-CoA synthetase: A8O14_06425; propionyl-CoA synthetase: A8O14_04880.
* Propionyladenylate <=> Propanoate. ATP + Propanoate <=> Diphosphate + Propionyladenylate (R01354, EC 6.2.1.1, 6.2.1.17). Catalysed by acetyl-CoA synthetase: A8O14_06425; propionyl-CoA synthetase: A8O14_04880.
* Enzyme N6-(dihydrolipoyl)lysine => Enzyme N6-(lipoyl)lysine. Enzyme N6-(dihydrolipoyl)lysine + NAD+ <=> Enzyme N6-(lipoyl)lysine + NADH + H+ (R07618, EC 1.8.1.4). Catalysed by dihydrolipoyl dehydrogenase: A8O14_04155, A8O14_04610.
* Propenoyl-CoA => Propanoyl-CoA. Propanoyl-CoA + NADP+ <=> Propenoyl-CoA + NADPH + H+ (R00919, EC 1.3.1.-). Catalysed by acrylyl-CoA reductase (NADPH): A8O14_08655, A8O14_11030.
* 3-Oxopropanoate <=> beta-Alanine. L-Alanine + 3-Oxopropanoate <=> Pyruvate + beta-Alanine (R00907, EC 2.6.1.18). Catalysed by beta-alanine--pyruvate transaminase: A8O14_06545.
* Acetyl-CoA => Malonyl-CoA. ATP + Acetyl-CoA + HCO3- <=> ADP + Orthophosphate + Malonyl-CoA (R00742, EC 6.4.1.2). Catalysed by acetyl-CoA carboxylase, biotin carboxylase subunit: A8O14_01135; acetyl-CoA carboxylase carboxyl transferase subunit alpha: A8O14_05705; acetyl-CoA carboxylase carboxyl transferase subunit beta: A8O14_04375; acetyl-CoA carboxylase biotin carboxyl carrier protein: A8O14_01140.
* Malonyl-CoA => Acetyl-CoA. Malonyl-CoA <=> Acetyl-CoA + CO2 (R00233, EC 4.1.1.9). Catalysed by malonyl-CoA decarboxylase: A8O14_07305.
* (S)-Methylmalonyl-CoA => Propanoyl-CoA. (S)-Methylmalonyl-CoA <=> Propanoyl-CoA + CO2 (R00923, EC 4.1.1.-). Catalysed by methylmalonyl-CoA decarboxylase: A8O14_06590.
* (S)-Methylmalonate semialdehyde => Propanoyl-CoA. (S)-Methylmalonate semialdehyde + CoA + NAD+ <=> Propanoyl-CoA + CO2 + NADH + H+ (R00935, EC 1.2.1.27). Catalysed by malonate-semialdehyde dehydrogenase (acetylating) / methylmalonate-semialdehyde dehydrogenase: A8O14_04815.
* Succinate <=> Succinyl-CoA. ATP + Succinate + CoA <=> ADP + Orthophosphate + Succinyl-CoA (R00405, EC 6.2.1.5). Catalysed by succinyl-CoA synthetase alpha subunit: A8O14_10095; succinyl-CoA synthetase beta subunit: A8O14_10100.
